Organism: Barrientosiimonas endolithica NBRC 110608, genome GCF_030296655.1 (Actinomycetota); 2 of 3 orthologous groups of one pathway present.

- LipA, Lipoate synthase (COG0320; EC 2.8.1.8): QUE40_RS06335 (WP_289232628.1, 341 aa)
- LipB, Lipoate-protein ligase B (COG0321; EC 2.3.1.181): QUE40_RS06345 (WP_142004937.1, 210 aa)
Not found in this genome: LplA (COG0095)

Pathway or system: Lipoate biosynthesis.
